Organism: Brachypodium distachyon
Source: BrachypodiumCyc table of 20230103 (computationally predicted pathway/genome database)

Reaction steps:
1. pyruvate + coenzyme A + 2 oxidized ferredoxin [iron-sulfur] cluster <=> acetyl-CoA + CO2 + 2 reduced ferredoxin [iron-sulfur] cluster + H+ (EC 1.2.7.1)
   no enzyme is linked to this step in the database

Pathway name: pyruvate decarboxylation to acetyl CoA III

Identifier: PWY-8275
Synonyms: acetyl-CoA biosynthesis III
Pathway class: Acetyl-CoA Biosynthesis
Linked pathways: citrate -> TCA cycle I (prokaryotic); acetyl-CoA -> TCA cycle; pyruvate -> Entner-Doudoroff Pathways -> Glycolysis
Evidence in the reference record: experimental
